Organism: Mus musculus (translated from human by orthology)
Evidence: text mining, prediction, high-throughput screens or automatic expansion of pathway diagrams; not curated as such by hand

Text-mined or predicted regulation:
Pkm (Pyruvate kinase PKM) acts on [this gene product] [REACH, RLIMS-P, Sparser; PMID 29335522, 30367676, 31654067]
Cck (Cholecystokinin) acts on [this gene product] [REACH, Sparser; PMID 25979836]
Csnk1e acts on [this gene product] [NetworKIN; PMID 17570479]
Egf (Pro-epidermal growth factor) acts on [this gene product] [Sparser; PMID 25979836]
Fgf2 (Fibroblast growth factor 2) acts on [this gene product] [Sparser; PMID 25979836]
Pdgfa (Platelet-derived growth factor subunit A) acts on [this gene product] [Sparser; PMID 25979836]
Prkcb (Protein kinase C beta type) acts on [this gene product] [NetworKIN; PMID 17570479]
Prkg1 (cGMP-dependent protein kinase 1) acts on [this gene product] [NetworKIN; PMID 17570479]
Rps6ka3 (Ribosomal protein S6 kinase alpha-3) acts on [this gene product] [NetworKIN; PMID 17570479]
Sct (Secretin) acts on [this gene product] [REACH; PMID 25979836]
Vip acts on [this gene product] [REACH; PMID 25979836]
Transcription factors without a cited paper, each regulates transcription of [this gene product]: Cebpa, Ctcf, E2f1, Esr1, Fos, Foxa1, Gata2, Gata3, Hnf4a, Spi1, Tfap2c [PAZAR, DoRothEA confidence D]; Ets1, Stat1 [ARACNe-GTEx, PAZAR, DoRothEA confidence D]
Phosphorylation at Ser19 by Prkg1 [KEA; PMID 17570479]
Phosphorylation at Ser20 by Pkm [REACH, RLIMS-P, Sparser; PMID 29335522, 30367676, 31654067]; Prkcb [KEA; PMID 17570479]; Rps6ka3 [KEA; PMID 17570479]
Phosphorylation at Ser141 by Pkm [REACH; PMID 29335522, 30367676]
Phosphorylation at Ser192 by Pkm [REACH; PMID 29335522, 30367676]; Rac2 [NCI-PID; PMID 19628037]; Cdc42 [NCI-PID; PMID 19628037]
Phosphorylation at Ser197 by Pkm [REACH; PMID 29335522, 30367676]; Rac2 [NCI-PID; PMID 19628037]; Cdc42 [NCI-PID; PMID 19628037]; Prkcb [KEA; PMID 17570479]
Phosphorylation at Thr402 by Sct [REACH; PMID 25979836]; Vip [REACH; PMID 25979836]; Cck [REACH, Sparser; PMID 25979836]; Egf [Sparser; PMID 25979836]; Fgf2 [Sparser; PMID 25979836]; Pdgfa [Sparser; PMID 25979836]

Target: Pak2
Identifier: Q8CIN4
Protein name: Serine/threonine-protein kinase PAK 2